DUMP biosynthesis in Corynebacterium renale

Class: Pyrimidine metabolism. Proteins placed by automatic annotation (unreviewed entries).

Sub-pathway: dUMP from dCTP
Step 1 of 1: dCTP deaminase (dUMP-forming) (EC 3.5.4.30). Genes: dcd (ATK06_0941, A0A2A9DN92)
  dCTP + 2 H2O = dUMP + NH4(+) + diphosphate [RHEA:19205]

Sub-pathway: dUMP from dCTP (dUTP route)
Step 2 of 2: dUTP diphosphatase (EC 3.6.1.23). Genes: dut (ATK06_1700, A0A2A9DPH1)
  dUTP + H2O = dUMP + diphosphate + H(+) [RHEA:10248]
